# Vesicle trafficking > exocytic trafficking > exocytosis regulation > Exocyst-associated SCD complex > component SCD1

Organism: Eucalyptus grandis
Source: MapMan bin assignment (PLAZA 5.0)

Genes assigned to this bin (1):
- LOC104421573 (DENN domain and WD repeat-containing protein SCD1)

Identifier: 22.5.2.1.1
Parent bin: Vesicle trafficking > exocytic trafficking > exocytosis regulation > Exocyst-associated SCD complex
